Pathway: Cyanoamino acid metabolism - Candidatus Uabimicrobium amorphum
KEGG pathway uam00460
Organism: Candidatus Uabimicrobium amorphum (Prokaryotes > Bacteria > Planctomycetota > Uabimicrobium)
Genes are placed on KEGG's reference pathway by orthology. The organism may not use every step.
Class: Metabolism > Metabolism of other amino acids

Reactions:
- L-Asparagine => L-Aspartate. L-Asparagine + H2O <=> L-Aspartate + Ammonia (R00485, EC 3.5.1.1). Catalysed by L-asparaginase: UABAM_02439; L-asparaginase / beta-aspartyl-peptidase: UABAM_03054.
- 3-Cyano-L-alanine => gamma-Glutamyl-beta-cyanoalanine. 3-Cyano-L-alanine + L-Glutamate <=> gamma-Glutamyl-beta-cyanoalanine + H2O (R03970, EC 2.3.2.2). Catalysed by gamma-glutamyltranspeptidase / glutathione hydrolase: UABAM_06713, UABAM_01265.
- 3-Aminopropiononitrile => gamma-Glutamyl-beta-aminopropiononitrile. 3-Aminopropiononitrile + L-Glutamate <=> gamma-Glutamyl-beta-aminopropiononitrile + H2O (R03971, EC 2.3.2.2). Catalysed by gamma-glutamyltranspeptidase / glutathione hydrolase: UABAM_06713, UABAM_01265.
- Glycine <=> L-Serine. 5,10-Methylenetetrahydrofolate + Glycine + H2O <=> Tetrahydrofolate + L-Serine (R00945, EC 2.1.2.1). Catalysed by glycine hydroxymethyltransferase: UABAM_04822.
